Glycine biosynthesis in Methanofollis aquaemaris

Class: Amino-acid biosynthesis. Proteins placed by automatic annotation (unreviewed entries).

Sub-pathway: glycine from L-serine
Step 1 of 1: glycine hydroxymethyltransferase (EC 2.1.2.1). Genes: glyA (RJ40_09470, A0A8A3S7R1)
  (6R)-5,10-methylene-5,6,7,8-tetrahydrofolate + glycine + H2O = (6S)-5,6,7,8-tetrahydrofolate + L-serine [RHEA:15481]
